Pathway: Butanoate metabolism - Trinickia violacea
KEGG pathway tvl00650
Organism: Trinickia violacea (Prokaryotes > Bacteria > Betaproteobacteria > Trinickia)
The steps and any description are KEGG's general ones. This genome's genes are matched to them by orthology.
Only part of this genome's gene assignments is listed here.
Class: Metabolism > Carbohydrate metabolism

GABA (gamma-Aminobutyrate) shunt (module M00027, complete in this genome):
Step 1: L-Glutamate => 4-Aminobutanoate. L-Glutamate <=> 4-Aminobutanoate + CO2 (R00261, EC 4.1.1.15). Catalysed by glutamate decarboxylase: FAZ95_22690.
Step 2: 4-Aminobutanoate <=> Succinate semialdehyde. 4-Aminobutanoate + 2-Oxoglutarate <=> Succinate semialdehyde + L-Glutamate (R01648, EC 2.6.1.19). Catalysed by 4-aminobutyrate aminotransferase: FAZ95_34065.
Step 3: Succinate semialdehyde => Succinate. Succinate semialdehyde + NAD+ + H2O <=> Succinate + NADH + H+ (R00713, EC 1.2.1.16). Catalysed by succinate-semialdehyde dehydrogenase / glutarate-semialdehyde dehydrogenase: FAZ95_10870, FAZ95_20630, FAZ95_25250, FAZ95_25545, FAZ95_25810, FAZ95_34070. Alternatively: Succinate semialdehyde + NADP+ + H2O <=> Succinate + NADPH + H+ (R00714, EC 1.2.1.16, 1.2.1.79). Catalysed by succinate-semialdehyde dehydrogenase / glutarate-semialdehyde dehydrogenase: FAZ95_10870, FAZ95_20630, FAZ95_25250, FAZ95_25545, FAZ95_25810, FAZ95_34070.

Ketone body biosynthesis, acetyl-CoA => acetoacetate/3-hydroxybutyrate/acetone (module M00088, partly present):
Step 1: Acetyl-CoA <=> Acetoacetyl-CoA. 2 Acetyl-CoA <=> CoA + Acetoacetyl-CoA (R00238, EC 2.3.1.9). Catalysed by acetyl-CoA C-acetyltransferase: FAZ95_01745, FAZ95_10080, FAZ95_10110, FAZ95_10170, FAZ95_11220, FAZ95_12600, FAZ95_14900, FAZ95_15125, FAZ95_16985, FAZ95_29270.
Step 2: Acetoacetyl-CoA + Acetyl-CoA => (S)-3-Hydroxy-3-methylglutaryl-CoA. Reaction R01978.
Step 3: (S)-3-Hydroxy-3-methylglutaryl-CoA => Acetoacetate + Acetyl-CoA. (S)-3-Hydroxy-3-methylglutaryl-CoA <=> Acetyl-CoA + Acetoacetate (R01360, EC 4.1.3.4). Catalysed by hydroxymethylglutaryl-CoA lyase: FAZ95_01680, FAZ95_22140, FAZ95_22940, FAZ95_31445.
Step 4: Acetoacetate <=> (R)-3-Hydroxybutanoate. (R)-3-Hydroxybutanoate + NAD+ <=> Acetoacetate + NADH + H+ (R01361, EC 1.1.1.30). Catalysed by 3-hydroxybutyrate dehydrogenase: FAZ95_06255, FAZ95_24695.
Step 5: From the product of step 3: Acetoacetate => Acetone. Acetoacetate <=> Acetone + CO2 (R01366, EC 4.1.1.4). Catalysed by acetoacetate decarboxylase: FAZ95_24700, FAZ95_27330.

Further reactions:
* Succinate <=> Fumarate. Quinone + Succinate <=> Hydroquinone + Fumarate (R02164, EC 1.3.5.1). Catalysed by succinate dehydrogenase flavoprotein subunit: FAZ95_37745; succinate dehydrogenase iron-sulfur subunit: FAZ95_37740; succinate dehydrogenase cytochrome b subunit: sdhC (FAZ95_37755); succinate dehydrogenase membrane anchor subunit: sdhD (FAZ95_37750); succinate dehydrogenase flavoprotein subunit: FAZ95_15350; succinate dehydrogenase iron-sulfur subunit: FAZ95_15375; succinate dehydrogenase subunit C: FAZ95_15370; succinate dehydrogenase subunit D: sdhC (FAZ95_15365).
* (R)-Malate <=> Pyruvate. (R)-Malate + NAD+ <=> Pyruvate + CO2 + NADH + H+ (R00215, EC 1.1.1.83). Catalysed by tartrate dehydrogenase/decarboxylase / D-malate dehydrogenase: FAZ95_24860.
* Pyruvate => (S)-2-Acetolactate. (S)-2-Acetolactate + CO2 <=> 2 Pyruvate (R00226, EC 2.2.1.6). Catalysed by acetolactate synthase I/II/III large subunit: FAZ95_00125, FAZ95_05920; acetolactate synthase I/III small subunit: ilvN (FAZ95_05925).
* Butanoyl-CoA => Crotonoyl-CoA. Butanoyl-CoA + FAD <=> FADH2 + Crotonoyl-CoA (R01175, EC 1.3.8.1). Catalysed by butyryl-CoA dehydrogenase: FAZ95_01735.
* Crotonoyl-CoA <=> (S)-3-Hydroxybutanoyl-CoA. (S)-3-Hydroxybutanoyl-CoA <=> Crotonoyl-CoA + H2O (R03026, EC 4.2.1.150, 4.2.1.17). Catalysed by enoyl-CoA hydratase: FAZ95_19400; short-chain-enoyl-CoA hydratase: FAZ95_26245.
* (S)-3-Hydroxybutanoyl-CoA <=> Acetoacetyl-CoA. (S)-3-Hydroxybutanoyl-CoA + NAD+ <=> Acetoacetyl-CoA + NADH + H+ (R01975, EC 1.1.1.35). Catalysed by 3-hydroxyacyl-CoA dehydrogenase: FAZ95_02710, FAZ95_06870, FAZ95_11230.
* (S)-3-Hydroxybutanoyl-CoA <=> Acetoacetyl-CoA. (S)-3-Hydroxybutanoyl-CoA + NADP+ <=> Acetoacetyl-CoA + NADPH + H+ (R01976, EC 1.1.1.157). Catalysed by 3-hydroxybutyryl-CoA dehydrogenase: FAZ95_06125.

Modules complete in this genome:
* GABA (gamma-Aminobutyrate) shunt (M00027)
